A KEGG organism pathway
Organism: Muriicola soli (Prokaryotes > Bacteria > Bacteroidota > Muriicola)
Derived from the reference map by orthology, which does not show that the pathway is active here.

[Reaction sequence 1]
Step 1: Pyruvate + Thiamin diphosphate => 2-(alpha-Hydroxyethyl)thiamine diphosphate. Pyruvate + Thiamin diphosphate <=> 2-(alpha-Hydroxyethyl)thiamine diphosphate + CO2 (R00014, EC 1.2.4.1). Catalysed by pyruvate dehydrogenase E1 component subunit alpha: pdhA (EQY75_10410); pyruvate dehydrogenase E1 component subunit beta: EQY75_01705.
Step 2: 2-(alpha-Hydroxyethyl)thiamine diphosphate + Enzyme N6-(lipoyl)lysine <=> [Dihydrolipoyllysine-residue acetyltransferase] S-acetyldihydrolipoyllysine + Thiamin diphosphate (R03270, EC 1.2.4.1). Catalysed by pyruvate dehydrogenase E1 component subunit alpha: pdhA; pyruvate dehydrogenase E1 component subunit beta: EQY75_01705.
Step 3: [Dihydrolipoyllysine-residue acetyltransferase] S-acetyldihydrolipoyllysine <=> Acetyl-CoA + Enzyme N6-(dihydrolipoyl)lysine. Acetyl-CoA + Enzyme N6-(dihydrolipoyl)lysine <=> CoA + [Dihydrolipoyllysine-residue acetyltransferase] S-acetyldihydrolipoyllysine (R02569, EC 2.3.1.12). Catalysed by pyruvate dehydrogenase E2 component (dihydrolipoyllysine-residue acetyltransferase): EQY75_10405.
* Alternative to steps 1-3: Pyruvate => Acetyl-CoA. Pyruvate + CoA + NAD+ <=> Acetyl-CoA + CO2 + NADH + H+ (R00209, EC 1.2.1.104). Catalysed by pyruvate dehydrogenase E1 component subunit alpha: pdhA; pyruvate dehydrogenase E1 component subunit beta: EQY75_01705; dihydrolipoyl dehydrogenase: lpdA (EQY75_03925); pyruvate dehydrogenase E2 component (dihydrolipoyllysine-residue acetyltransferase): EQY75_10405.
Step 4: Enzyme N6-(dihydrolipoyl)lysine <=> Enzyme N6-(lipoyl)lysine. Enzyme N6-(dihydrolipoyl)lysine + NAD+ <=> Enzyme N6-(lipoyl)lysine + NADH + H+ (R07618, EC 1.8.1.4). Catalysed by dihydrolipoyl dehydrogenase: lpdA.

[Further reactions]
* (S)-Malate <=> Pyruvate + CO2. (S)-Malate + NADP+ <=> Pyruvate + CO2 + NADPH + H+ (R00216, EC 1.1.1.40). Catalysed by malate dehydrogenase (oxaloacetate-decarboxylating)(NADP+): EQY75_01305.
* Oxaloacetate <=> (S)-Malate. (S)-Malate + NAD+ <=> Oxaloacetate + NADH + H+ (R00342, EC 1.1.1.37). Catalysed by malate dehydrogenase: mdh (EQY75_09650).
* Phosphoenolpyruvate => Pyruvate. ATP + Pyruvate <=> ADP + Phosphoenolpyruvate (R00200, EC 2.7.1.40). Catalysed by pyruvate kinase: pyk (EQY75_12390).
* Acetate <=> Acetyl adenylate. ATP + Acetate <=> Diphosphate + Acetyl adenylate (R00316, EC 6.2.1.1). Catalysed by acetyl-CoA synthetase: acs (EQY75_10790).
* Acetyl adenylate <=> Acetyl-CoA. Acetyl adenylate + CoA <=> AMP + Acetyl-CoA (R00236, EC 6.2.1.1). Catalysed by acetyl-CoA synthetase: acs.
* Acetyl-CoA => Acetoacetyl-CoA. 2 Acetyl-CoA <=> CoA + Acetoacetyl-CoA (R00238, EC 2.3.1.9). Catalysed by acetyl-CoA C-acetyltransferase: EQY75_04185.
* Acetyl-CoA => Malonyl-CoA. ATP + Acetyl-CoA + HCO3- <=> ADP + Orthophosphate + Malonyl-CoA (R00742, EC 6.4.1.2). Catalysed by acetyl-CoA carboxylase, biotin carboxylase subunit: accC (EQY75_12575); acetyl-CoA carboxylase carboxyl transferase subunit alpha: EQY75_03460; acetyl-CoA carboxylase carboxyl transferase subunit beta: EQY75_02120; acetyl-CoA carboxylase biotin carboxyl carrier protein: accB (EQY75_12580).
* Acetyl-CoA => alpha-Isopropylmalate. alpha-Isopropylmalate + CoA <=> Acetyl-CoA + 3-Methyl-2-oxobutanoic acid + H2O (R01213, EC 2.3.3.13). Catalysed by 2-isopropylmalate synthase: EQY75_07190.
* (R)-Lactate <=> Pyruvate. (R)-Lactate + NAD+ <=> Pyruvate + NADH + H+ (R00704, EC 1.1.1.28). Catalysed by D-lactate dehydrogenase: EQY75_05485.
* Oxaloacetate <=> Phosphoenolpyruvate. ATP + Oxaloacetate <=> ADP + Phosphoenolpyruvate + CO2 (R00341, EC 4.1.1.49). Catalysed by phosphoenolpyruvate carboxykinase (ATP): pckA (EQY75_01280).
* Phosphoenolpyruvate => Pyruvate. Nucleoside triphosphate + Pyruvate <=> NDP + Phosphoenolpyruvate (R02320, EC 2.7.1.40). Catalysed by pyruvate kinase: pyk.
* (S)-Malate <=> Fumarate. (S)-Malate <=> Fumarate + H2O (R01082, EC 4.2.1.2). Catalysed by fumarate hydratase, class II: fumC (EQY75_06995).
* Ethanol <=> Acetaldehyde. Ethanol + NADP+ <=> Acetaldehyde + NADPH + H+ (R00746, EC 1.1.1.2). Catalysed by alcohol/geraniol dehydrogenase (NADP+): EQY75_05325.
* Acetaldehyde <=> Acetate. Acetaldehyde + NAD+ + H2O <=> Acetate + NADH + H+ (R00710, EC 1.2.1.3). Catalysed by aldehyde dehydrogenase (NAD+): EQY75_05745.
* (R)-Lactaldehyde <=> Methylglyoxal. (R)-Lactaldehyde + NAD+ <=> Methylglyoxal + NADH + H+ (R02527, EC 1.1.1.79). Catalysed by glyoxylate/hydroxypyruvate reductase: EQY75_06365.
* (R)-S-Lactoylglutathione <=> Methylglyoxal. (R)-S-Lactoylglutathione <=> Glutathione + Methylglyoxal (R02530, EC 4.4.1.5). Catalysed by lactoylglutathione lyase: EQY75_04875.

Name of this pathway: Pyruvate metabolism - Muriicola soli
KEGG pathway mur00620
Class: Metabolism > Carbohydrate metabolism

[Modules complete in this genome]
* Pyruvate oxidation, pyruvate => acetyl-CoA (M00307)
